FMN biosynthesis in Shewanella violacea DSS12

Class: Cofactor biosynthesis. Proteins placed by automatic annotation (unreviewed entries).

Sub-pathway: FMN from riboflavin (ATP route)
Step 1 of 1: riboflavin kinase (EC 2.7.1.26); FAD synthase (EC 2.7.7.2). Genes: ribF (SVI_1001, D4ZH23)
  riboflavin + ATP = FMN + ADP + H(+) [RHEA:14357]
  FMN + ATP + H(+) = FAD + diphosphate [RHEA:17237]
